Organism: Fusarium culmorum. Proteins placed by automatic annotation (unreviewed entries).

Sub-pathway: L-leucine from 3-methyl-2-oxobutanoate
Step 2 of 4: 3-isopropylmalate dehydratase (EC 4.2.1.33). Genes: FCULG_00010151 (A0A2T4GDB8)
  (2R,3S)-3-isopropylmalate = (2S)-2-isopropylmalate [RHEA:32287]
Step 3 of 4: 3-isopropylmalate dehydrogenase (EC 1.1.1.85). Genes: FCULG_00009015 (A0A2T4GIL9), FCULG_00008710 (A0A2T4H4C4)
  (2R,3S)-3-isopropylmalate + NAD(+) = 4-methyl-2-oxopentanoate + CO2 + NADH [RHEA:32271]

Pathway: L-leucine biosynthesis (amino-acid biosynthesis) in Fusarium culmorum.
